MapMan bin: Carbohydrate metabolism > starch metabolism > biosynthesis > plastidial phosphoglucomutase
Species: Medicago truncatula
Database: MapMan bin assignment (PLAZA 5.0)
Identifier: 3.2.2.2
Parent bin: Carbohydrate metabolism > starch metabolism > biosynthesis

Genes assigned to this bin (1):
- Medtr1g102010
